Ubiquinone biosynthesis in Amborella trichopoda

Class: Cofactor biosynthesis. Proteins placed by automatic annotation (unreviewed entries).

Member: 2-methoxy-6-polyprenyl-1,4-benzoquinol methylase (EC 2.1.1.201). Genes: COQ5 (AMTR_s00005p00266370, W1PAN2)
  a 2-methoxy-6-(all-trans-polyprenyl)benzene-1,4-diol + S-adenosyl-L-methionine = a 5-methoxy-2-methyl-3-(all-trans-polyprenyl)benzene-1,4-diol + S-adenosyl-L-homocysteine + H(+) [RHEA:28286]
Member: 3-demethylubiquinol 3-O-methyltransferase (EC 2.1.1.64); polyprenyldihydroxybenzoate methyltransferase (EC 2.1.1.114). Genes: COQ3 (AMTR_s00162p00043030, W1PMS0)
  a 3-demethylubiquinol + S-adenosyl-L-methionine = a ubiquinol + S-adenosyl-L-homocysteine + H(+) [RHEA:44380]
  a 3-demethylubiquinone + S-adenosyl-L-methionine = a ubiquinone + S-adenosyl-L-homocysteine [RHEA:81215]
  a 3,4-dihydroxy-5-(all-trans-polyprenyl)benzoate + S-adenosyl-L-methionine = a 4-hydroxy-3-methoxy-5-(all-trans-polyprenyl)benzoate + S-adenosyl-L-homocysteine + H(+) [RHEA:44452]
Member: 4-hydroxybenzoate polyprenyltransferase (EC 2.5.1.39). Genes: AMTR_s00093p00094570 (W1NSV3)
  an all-trans-polyprenyl diphosphate + 4-hydroxybenzoate = a 4-hydroxy-3-(all-trans-polyprenyl)benzoate + diphosphate [RHEA:44504]
Member: 4-hydroxy-3-methoxy-5-polyprenylbenzoate decarboxylase (EC 4.1.1.130). Genes: AMTR_s00078p00079340 (W1P857)
  a 4-hydroxy-3-methoxy-5-(all-trans-polyprenyl)benzoate + H(+) = a 2-methoxy-6-(all-trans-polyprenyl)phenol + CO2 [RHEA:81179]
Member: 4-hydroxy-3-polyprenylbenzoate 5-hydroxylase (EC 1.14.15.45); 2-methoxy-6-polyprenylphenol 4-hydroxylase (EC 1.14.15.46). Genes: COQ6 (AMTR_s00039p00073030, U5D2V4)
  a 4-hydroxy-3-(all-trans-polyprenyl)benzoate + 2 reduced [2Fe-2S]-[ferredoxin] + O2 + 2 H(+) = a 3,4-dihydroxy-5-(all-trans-polyprenyl)benzoate + 2 oxidized [2Fe-2S]-[ferredoxin] + H2O [RHEA:81195]
  a 2-methoxy-6-(all-trans-polyprenyl)phenol + 2 reduced [2Fe-2S]-[ferredoxin] + O2 + 2 H(+) = a 2-methoxy-6-(all-trans-polyprenyl)benzene-1,4-diol + 2 oxidized [2Fe-2S]-[ferredoxin] + H2O [RHEA:81183]
Other members. Genes: AMTR_s00093p00121920 (W1NSW2)
